Organism: Bradyrhizobium frederickii. Proteins placed by automatic annotation (unreviewed entries).

Member: L-erythrulose-1-phosphate isomerase (EC 5.3.1.33). Genes: tpiA (E4K66_28255, A0A4Y9KX38)
  L-erythrulose 1-phosphate = D-erythrulose 4-phosphate [RHEA:49588]

Pathway: erythritol degradation (carbohydrate metabolism) in Bradyrhizobium frederickii.
